# Carbohydrate metabolism > sucrose metabolism > regulation of sucrose/starch partitioning

Organism: Trochodendron aralioides
Source: MapMan bin assignment (PLAZA 5.0)

Carbohydrate metabolism > sucrose metabolism > regulation of sucrose/starch partitioning > bifunctional 6-phosphofructo-2-kinase and fructose-2,6-bisphosphatase (3):
TAR636G0028, TAR636G3324, TAR623G0703

Identifier: 3.1.5
Parent bin: Carbohydrate metabolism > sucrose metabolism
Child terms with annotated genes: Carbohydrate metabolism > sucrose metabolism > regulation of sucrose/starch partitioning > bifunctional 6-phosphofructo-2-kinase and fructose-2,6-bisphosphatase (3)
